L-tryptophan degradation via kynurenine pathway in Flavisolibacter tropicus

Class: Amino-acid degradation. Proteins placed by automatic annotation (unreviewed entries).

Sub-pathway: L-kynurenine from L-tryptophan
Step 1 of 2: tryptophan 2,3-dioxygenase (EC 1.13.11.11). Genes: kynA (SY85_18660, A0A172U2T6)
  L-tryptophan + O2 = N-formyl-L-kynurenine [RHEA:24536]
